7-cyano-7-deazaguanine biosynthesis in Nesterenkonia salmonea

Class: Purine metabolism. Proteins placed by automatic annotation (unreviewed entries).

Member: 6-carboxytetrahydropterin synthase (EC 4.1.2.50). Genes: FEF26_01375 (A0A5R9BID9)
  7,8-dihydroneopterin 3'-triphosphate + H2O = 6-carboxy-5,6,7,8-tetrahydropterin + triphosphate + acetaldehyde + 2 H(+) [RHEA:27966]
